Organism: Eucalyptus grandis
Source: MapMan bin assignment (PLAZA 5.0)

Genes assigned to this bin (2):
- LOC104419338 (inositol hexakisphosphate and diphosphoinositol-pentakisphosphate kinase VIP2)
- LOC104422556 (inositol hexakisphosphate and diphosphoinositol-pentakisphosphate kinase VIP2)

MapMan bin: Multi-process regulation > phosphatidylinositol and inositol phosphate system > biosynthesis > inositol phosphate kinase activities > bifunctional inositol pyrophosphate kinase and phosphatase (VIP)
Identifier: 27.5.1.5.5
Parent bin: Multi-process regulation > phosphatidylinositol and inositol phosphate system > biosynthesis > inositol phosphate kinase activities
